Chlorocyclohexane and chlorobenzene degradation - Salinirubellus salinus
KEGG pathway ssai00361
Organism: Salinirubellus salinus (Prokaryotes > Archaea > Methanobacteriota > Salinirubellus)
The steps and any description are KEGG's general ones. This genome's genes are matched to them by orthology.
Class: Metabolism > Xenobiotics biodegradation and metabolism

## Reactions
  1,3,4,6-Tetrachloro-1,4-cyclohexadiene => 2,4,5-Trichloro-2,5-cyclohexadiene-1-ol. 1,3,4,6-Tetrachloro-1,4-cyclohexadiene + H2O <=> 2,4,5-Trichloro-2,5-cyclohexadiene-1-ol + Hydrochloric acid (R05369, EC 3.8.1.5). Catalysed by haloalkane dehalogenase: N0B31_08820.
  2,4,5-Trichloro-2,5-cyclohexadiene-1-ol => 2,5-Dichloro-2,5-cyclohexadiene-1,4-diol. 2,4,5-Trichloro-2,5-cyclohexadiene-1-ol + H2O <=> 2,5-Dichloro-2,5-cyclohexadiene-1,4-diol + Hydrochloric acid (R05370, EC 3.8.1.5). Catalysed by haloalkane dehalogenase: N0B31_08820.
  Chloroacetic acid => Glycolate. Chloroacetic acid + H2O <=> Glycolate + Hydrochloric acid (R05287, EC 3.8.1.2). Catalysed by 2-haloacid dehalogenase: N0B31_10755.
  4-Chlorocatechol => 5-Chloro-2-hydroxymuconic semialdehyde. 4-Chlorocatechol + Oxygen <=> 5-Chloro-2-hydroxymuconic semialdehyde (R05406, EC 1.13.11.2). Catalysed by catechol 2,3-dioxygenase: N0B31_07075.
  beta-1,2,3,4,5,6-Hexachlorocyclohexane => beta-2,3,4,5,6-Pentachlorocyclohexanol. beta-1,2,3,4,5,6-Hexachlorocyclohexane + H2O <=> beta-2,3,4,5,6-Pentachlorocyclohexanol + Hydrochloric acid (R07669, EC 3.8.1.5). Catalysed by haloalkane dehalogenase: N0B31_08820.
  beta-2,3,4,5,6-Pentachlorocyclohexanol => beta-2,3,5,6-Tetrachloro-1,4-cyclohexanediol. beta-2,3,4,5,6-Pentachlorocyclohexanol + H2O <=> beta-2,3,5,6-Tetrachloro-1,4-cyclohexanediol + Hydrochloric acid (R07670, EC 3.8.1.5). Catalysed by haloalkane dehalogenase: N0B31_08820.
